A KEGG organism pathway
Organism: Ralstonia solanacearum PSI07 (Prokaryotes > Bacteria > Betaproteobacteria > Ralstonia)
The steps and any description are KEGG's general ones. This genome's genes are matched to them by orthology.

Reaction sequence 1:
Step 1: D-Glucose 1-phosphate => dTDP-glucose. dTTP + D-Glucose 1-phosphate <=> Diphosphate + dTDP-glucose (R02328, EC 2.7.7.24). Catalysed by glucose-1-phosphate thymidylyltransferase: rfbA (RPSI07_2667).
Step 2: dTDP-glucose => dTDP-4-oxo-6-deoxy-D-glucose. dTDP-glucose <=> dTDP-4-oxo-6-deoxy-D-glucose + H2O (R06513, EC 4.2.1.46). Catalysed by dTDP-glucose 4,6-dehydratase: rfbB (RPSI07_2669).
Step 3: dTDP-4-oxo-6-deoxy-D-glucose <=> dTDP-4-dehydro-beta-L-rhamnose (R06514, EC 5.1.3.13). Catalysed by dTDP-4-dehydrorhamnose 3,5-epimerase: rfbC (RPSI07_2666).
Step 4: dTDP-4-dehydro-beta-L-rhamnose => dTDP-L-rhamnose. dTDP-L-rhamnose + NADP+ <=> dTDP-4-dehydro-beta-L-rhamnose + NADPH + H+ (R02777, EC 1.1.1.133). Catalysed by dTDP-4-dehydrorhamnose reductase: rfbD (RPSI07_2668).

Compounds on the reference map, across all species:
D-Glucose 1-phosphate; dTDP-4-dehydro-beta-L-rhamnose; dTDP-glucose; dTDP-6-deoxy-beta-L-talose; dTDP-L-rhamnose; dTDP-4-amino-4,6-dideoxy-D-glucose; dTDP-D-glucuronate; dTDP-3,4-dioxo-2,6-dideoxy-D-glucose; dTDP-D-fucose; dTDP-4-dimethylamino-4,6-dideoxy-5-C-methyl-D-allose; dTDP-4-oxo-5-C-methyl-L-rhamnose; dTDP-4-amino-4,6-dideoxy-5-C-methyl-D-allose; dTDP-4-oxo-6-deoxy-D-glucose; dTDP-3-oxo-6-deoxy-D-glucose; dTDP-3-oxo-4,6-dideoxy-D-glucose; dTDP-3-amino-3,4,6-trideoxy-D-glucose; dTDP-D-desosamine; dTDP-6-deoxy-D-allose; dTDP-3-methyl-4-oxo-2,6-dideoxy-L-allose; dTDP-L-mycarose; Maltol; dTDP-L-megosamine; dTDP-L-olivose; dTDP-L-oleandrose; dTDP-4-oxo-2,6-dideoxy-D-glucose; dTDP-3-amino-3,6-dideoxy-D-glucose; dTDP-4-oxo-6-deoxy-D-allose; dTDP-4-oxo-2,6-dideoxy-L-mannose; dTDP-4-oxo-2,6-dideoxy-D-allose; dTDP-D-mycaminose; dTDP-3-amino-2,3,6-trideoxy-4-keto-D-glucose; dTDP-5-dimethyl-L-lyxose; dTDP-3-oxo-2,6-dideoxy-D-glucose; dTDP-2,6-dideoxy-D-kanosamine; dTDP-D-angolosamine; dTDP-4-oxo-2,3,6-trideoxy-D-glucose; dTDP-4-amino-2,3,4,6-tetradeoxy-D-glucose; dTDP-D-forosamine; dTDP-3-methyl-4-oxo-2,6-dideoxy-D-glucose; dTDP-3-amino-3,6-dideoxy-alpha-D-galactopyranose; dTDP-3-dimethylamino-3,6-dideoxy-alpha-D-galactopyranose; dTDP-3-dehydro-6-deoxy-alpha-D-galactopyranose; dTDP-3-acetamido-3,6-dideoxy-alpha-D-galactopyranose; dTDP-alpha-D-fucofuranose; dTDP-3-O-methyl-4-oxo-2,6-dideoxy-L-mannose; dTDP-3-N,N-dimethylamino-2,3,6-trideoxy-4-keto-D-glucose; dTDP-3-N,N-dimethylamino-4-oxo-2,3,6-trideoxy-L-allose; dTDP-4-hydroxyamino-4,6-dideoxy-alpha-D-glucose; dTDP-4-deoxy-4-thio-alpha-D-digitoxose; dTDP-3-O-methyl-beta-L-rhamnose; dTDP-4-oxo-alpha-D-xylose; dTDP-4-oxo-2-deoxy-alpha-D-pentos-2-ene; dTDP-4-oxo-2-deoxy-beta-L-xylose; dTDP-4-amino-2,4-dideoxy-beta-L-xylose; dTDP-4-methylamino-2,4-dideoxy-beta-L-xylose; dTDP-4-ethylamino-3-O-methyl-2,4-dideoxy-L-threo-pentopyranose; dTDP-3-methyl-4-oxo-alpha-D-ribopyranose; dTDP-madurosamine

Name of this pathway: Polyketide sugar unit biosynthesis - Ralstonia solanacearum PSI07
KEGG pathway rsl00523
Class: Metabolism > Metabolism of terpenoids and polyketides

Modules complete in this genome:
dTDP-L-Rha biosynthesis, Glc-1P => dTDP-L-Rha (M00793)

Related pathways:
Novobiocin biosynthesis; Amino sugar and nucleotide sugar metabolism; Streptomycin biosynthesis
